Isoleucine, leucine, valine biosynthesis in Fructilactobacillus sanfranciscensis LS451

Genome GCF_009496975.1 (Bacilli); 2 of 11 orthologous groups present.

- IlvB, Acetolactate synthase large subunit (COG0028; EC 2.2.1.6): LS451_RS00115 (WP_153198617.1, 604 aa)
- AspB, Alanine aminotransferase (COG0436; EC 2.6.1.2): LS451_RS00495 (WP_056958648.1, 392 aa), LS451_RS04365 (WP_056957883.1, 392 aa)
Not found in this genome: IlvA (COG1171), IlvH (COG0440), IlvC (COG0059), IlvD (COG0129), LeuA (COG0119), LeuC (COG0065), LeuD (COG0066), IlvE (COG0115), TyrB (COG1448)
